Organism: Amborella trichopoda
Source: MapMan bin assignment (PLAZA 5.0)

Genes assigned to this bin (1):
- ATR0019G051

MapMan bin: Protein modification > phosphorylation > protein serine/threonine phosphatase superfamily > PPM/PP2C Mn/Mg-dependent phosphatase families > clade I phosphatase
Identifier: 18.4.25.2.9
Parent bin: Protein modification > phosphorylation > protein serine/threonine phosphatase superfamily > PPM/PP2C Mn/Mg-dependent phosphatase families
